One subsystem of Cryptococcus neoformans var. grubii H99 (sysyboom/iCNG99), a genome-scale metabolic model of Cryptococcus neoformans: 31 reactions and 27 genes.

1. 6-phospho-D-gluconate:NADP+ 2-oxidoreductase (decarboxylating), EC 1.1.1.44, 1.1.1.351
   NADP+ + 6-Phospho-D-gluconate -> NADPH + D-Ribulose 5-phosphate + CO2  (cytoplasm)
   Genes: CNAG_07561 or CNAG_04099
   Note: homology;annotation

2. L-glutamate:L-cysteine gamma-ligase (ADP-forming), EC 6.3.2.2
   L-Glutamate + L-Cysteine + ATP -> Orthophosphate + H+ + gamma-L-Glutamyl-L-cysteine + ADP  (nucleus)
   Genes: CNAG_06300
   Note: homology;annotation

3. Isocitrate:NADP+ oxidoreductase (decarboxylating), EC 1.1.1.42
   NADP+ + Isocitrate <-> NADPH + CO2 + 2-Oxoglutarate  (mitochondria)
   Genes: CNAG_03920
   Note: homology;annotation

4. tryparedoxin:hydroperoxide oxidoreductase, EC 1.11.1.-
   Tryparedoxin + ROOH -> Tryparedoxin disulfide + ROH + H2O  (cytoplasm)
   Genes: CNAG_03482

5. trypanothione:hydroperoxide oxidoreductase, EC 1.11.1.-
   Trypanothione + ROOH -> Trypanothione disulfide + ROH + H2O  (cytoplasm)
   Genes: CNAG_03482

6. tryparedoxin:hydroperoxide oxidoreductase, EC 1.11.1.-
   Tryparedoxin + ROOH -> Tryparedoxin disulfide + ROH + H2O  (peroxisome)
   Genes: CNAG_03482

7. trypanothione:hydroperoxide oxidoreductase, EC 1.11.1.-
   Trypanothione + ROOH -> Trypanothione disulfide + ROH + H2O  (peroxisome)
   Genes: CNAG_03482

8. S-adenosylmethioninamine:cadaverine 3-aminopropyltransferase, EC 2.5.1.16
   S-Adenosylmethioninamine + Cadaverine -> H+ + Aminopropylcadaverine + 5'-Methylthioadenosine  (cytoplasm)
   Genes: CNAG_03476
   Note: homology;annotation

9. S-adenosylmethioninamine:putrescine 3-aminopropyltransferase, EC 2.5.1.16
   S-Adenosylmethioninamine + Putrescine <-> Spermidine + H+ + 5'-Methylthioadenosine  (cytoplasm)
   Genes: CNAG_03476
   Note: homology;annotation

10. beta-D-glucose-6-phosphate:NADP+ 1-oxoreductase, EC 1.1.1.49, 1.1.1.363
   NADP+ + beta-D-Glucose 6-phosphate -> NADPH + H+ + D-Glucono-1,5-lactone 6-phosphate  (cytoplasm)
   Genes: CNAG_03245
   Note: homology;annotation

11. L-ornithine carboxy-lyase (putrescine-forming), EC 4.1.1.17
   L-Ornithine + H+ -> Putrescine + CO2  (cytoplasm)
   Genes: CNAG_02876
   Note: homology;annotation

12. L-ornithine carboxy-lyase (putrescine-forming), EC 4.1.1.17
   L-Ornithine + H+ -> Putrescine + CO2  (nucleus)
   Genes: CNAG_02876
   Note: homology;annotation

13. 2'-deoxyribonucleoside-diphosphate:trypanothione-disulfide 2'-oxidoreductase, EC 1.17.4.1
   Trypanothione + Ribonucleoside diphosphate -> Trypanothione disulfide + H2O + 2'-Deoxyribonucleoside diphosphate  (cytoplasm)
   Genes: CNAG_02663 or CNAG_02208 or CNAG_01915
   Note: homology;annotation

14. 2'-deoxyribonucleoside-diphosphate:tryparedoxin-disulfide 2'-oxidoreductase, EC 1.17.4.1
   Tryparedoxin + Ribonucleoside diphosphate -> Tryparedoxin disulfide + H2O + 2'-Deoxyribonucleoside diphosphate  (cytoplasm)
   Genes: CNAG_02663 or CNAG_02208 or CNAG_01915
   Note: homology;annotation

15. L-ascorbate:hydrogen-peroxide oxidoreductase, EC 1.11.1.11
   Hydrogen peroxide + H+ + Ascorbate -> 2 H2O + Dehydroascorbate  (mitochondria)
   Genes: CNAG_02147 or CNAG_01138

16. L-ascorbate:hydrogen-peroxide oxidoreductase, EC 1.11.1.11
   Hydrogen peroxide + H+ + Ascorbate -> 2 H2O + Dehydroascorbate  (peroxisome)
   Genes: CNAG_02147 or CNAG_01138

17. RX:glutathione R-transferase, EC 2.5.1.18
   RX + 3 H+ + Glutathione -> R-S-Glutathione + Halide  (endoplasmic reticulum)
   Genes: CNAG_01874 or CNAG_04110 or CNAG_00921 or CNAG_06238

18. RX:glutathione R-transferase, EC 2.5.1.18
   RX + 3 H+ + Glutathione -> R-S-Glutathione + Halide  (mitochondria)
   Genes: CNAG_01874 or CNAG_04110 or CNAG_00921 or CNAG_06238

19. L-cysteinylglycine dipeptidase, EC 3.4.11.1, 3.4.11.2, 3.4.11.23, 3.4.13.-
   H2O + H+ + Cys-Gly -> L-Cysteine + Glycine  (mitochondria)
   Genes: CNAG_00176 or CNAG_04009
   Note: homology;annotation

20. rxn12003, EC 3.4.11.1, 3.4.11.2, 3.4.11.23, 3.4.13.-
   R-S-Cysteinylglycine + H2O -> S-Substituted L-cysteine + Glycine  (mitochondria)
   Genes: CNAG_00176 or CNAG_04009
   Note: homology;annotation

21. glutathione:hydroperoxide oxidoreductase, EC 1.11.1.27
   ROOH + 2 Glutathione -> ROH + H2O + Glutathione disulfide  (cytoplasm)
   Genes: CNAG_06917
   Note: homology;annotation

22. glutathione:NADP+ oxidoreductase, EC 1.8.1.7
   NADPH + H+ + Glutathione disulfide -> NADP+ + 2 Glutathione  (cytoplasm)
   Genes: CNAG_02399
   Note: homology;annotation

23. glutathione:hydrogen-peroxide oxidoreductase, EC 1.11.1.9
   Hydrogen peroxide + 2 Glutathione -> 2 H2O + Glutathione disulfide  (cytoplasm)
   Genes: CNAG_02503 or CNAG_06287

24. RX:glutathione R-transferase, EC 2.5.1.18
   RX + 3 H+ + Glutathione -> R-S-Glutathione + Halide  (cytoplasm)
   Genes: CNAG_01874 or CNAG_04110 or CNAG_00921 or CNAG_06238

25. (5-glutamyl)-peptide:amino-acid 5-glutamyltransferase, EC 2.3.2.2
   R-S-Glutathione + H2O -> R-S-Cysteinylglycine + L-Glutamate + H+  (cytoplasm)
   Genes: CNAG_01026 or CNAG_03128 or CNAG_02888
   Note: homology;annotation

26. L-glutamate:L-cysteine gamma-ligase (ADP-forming), EC 6.3.2.2
   L-Glutamate + L-Cysteine + ATP -> Orthophosphate + H+ + gamma-L-Glutamyl-L-cysteine + ADP  (cytoplasm)
   Genes: CNAG_06300
   Note: homology;annotation

27. gamma-L-glutamyl-L-cysteine:glycine ligase (ADP-forming), EC 6.3.2.3
   Glycine + gamma-L-Glutamyl-L-cysteine + ATP -> Orthophosphate + 2 H+ + Glutathione + ADP  (cytoplasm)
   Genes: CNAG_04647
   Note: homology;annotation

28. glutathione gamma-glutamylaminopeptidase, EC 3.4.19.13
   H2O + Glutathione -> L-Glutamate + Cys-Gly  (cytoplasm)
   Genes: CNAG_01026 or CNAG_03128 or CNAG_02888
   Note: homology;annotation

29. L-cysteinylglycine dipeptidase, EC 3.4.11.1, 3.4.11.2, 3.4.11.23, 3.4.13.-
   H2O + H+ + Cys-Gly -> L-Cysteine + Glycine  (cytoplasm)
   Genes: CNAG_00176 or CNAG_04009
   Note: homology;annotation

30. glutathione:L-amino-acid 5-glutamyltransferase, EC 2.3.2.2
   L-Amino acid + H+ + Glutathione -> Cys-Gly + (5-L-Glutamyl)-L-amino acid  (cytoplasm)
   Genes: CNAG_01026 or CNAG_03128 or CNAG_02888
   Note: homology;annotation

31. rxn12003, EC 3.4.11.1, 3.4.11.2, 3.4.11.23, 3.4.13.-
   R-S-Cysteinylglycine + H2O -> S-Substituted L-cysteine + Glycine  (cytoplasm)
   Genes: CNAG_00176 or CNAG_04009
   Note: homology;annotation

Genes: CNAG_07561, CNAG_04099, CNAG_06917, CNAG_06300, CNAG_04647, CNAG_03920, CNAG_03482, CNAG_03476, CNAG_03245, CNAG_02876, CNAG_02663, CNAG_02208, CNAG_01915, CNAG_02503, CNAG_06287, CNAG_02399, CNAG_02147, CNAG_01138, CNAG_01874, CNAG_04110, CNAG_00921, CNAG_06238, CNAG_01026, CNAG_03128, CNAG_02888, CNAG_00176, CNAG_04009

Subsystem: Glutathione metabolism